Organism: Methylobacterium durans. Proteins placed by automatic annotation (unreviewed entries).

Sub-pathway: dimethylallyl diphosphate from (2E)-4-hydroxy-3-methylbutenyl diphosphate
Step 1 of 1: 4-hydroxy-3-methylbut-2-enyl diphosphate reductase (EC 1.17.7.4). Genes: ispH (DK389_07130, A0A2U8W4A9)
  isopentenyl diphosphate + 2 oxidized [2Fe-2S]-[ferredoxin] + H2O = (2E)-4-hydroxy-3-methylbut-2-enyl diphosphate + 2 reduced [2Fe-2S]-[ferredoxin] + 2 H(+) [RHEA:24488]
  dimethylallyl diphosphate + 2 oxidized [2Fe-2S]-[ferredoxin] + H2O = (2E)-4-hydroxy-3-methylbut-2-enyl diphosphate + 2 reduced [2Fe-2S]-[ferredoxin] + 2 H(+) [RHEA:24825]

Pathway: dimethylallyl diphosphate biosynthesis (isoprenoid biosynthesis) in Methylobacterium durans.
